Protoheme biosynthesis in Kluyvera georgiana ATCC 51603

Class: Porphyrin-containing compound metabolism. Proteins placed by automatic annotation (unreviewed entries).

Sub-pathway: protoheme from protoporphyrin-IX
Step 1 of 1: protoporphyrin ferrochelatase (EC 4.98.1.1); coproporphyrin ferrochelatase (EC 4.99.1.9). Genes: hemH (M989_03885, A0A1B7JJ26)
  heme b + 2 H(+) = protoporphyrin IX + Fe(2+) [RHEA:22584]
  Fe-coproporphyrin III + 2 H(+) = coproporphyrin III + Fe(2+) [RHEA:49572]

Not placed at a step:
Other members. Genes: M989_02864 (A0A1B7JUN2)
